L-lysine degradation via saccharopine pathway in Methylomonas lenta

Class: Amino-acid degradation. Proteins placed by automatic annotation (unreviewed entries).

Sub-pathway: glutaryl-CoA from L-lysine
Step 6 of 6: dihydrolipoyllysine-residue succinyltransferase (EC 2.3.1.61). Genes: A1359_02955 (A0A177NQT8)
  N(6)-[(R)-dihydrolipoyl]-L-lysyl-[protein] + succinyl-CoA = N(6)-[(R)-S(8)-succinyldihydrolipoyl]-L-lysyl-[protein] + CoA [RHEA:15213]
